Organism: Digitaria exilis
Source: MapMan bin assignment (PLAZA 5.0)

Plastidial phosphoglucose isomerase (2):
Dexi2B01G0018830, Dexi2A01G0020070

Plastidial phosphoglucomutase (2):
Dexi9A01G0025900, Dexi9A01G0025560

ADP-glucose pyrophosphorylase (13):
Dexi3B01G0015780, Dexi2B01G0013420, Dexi5B01G0021300, Dexi6B01G0009620, DexiUA01G0023140, Dexi9B01G0009380, Dexi2B01G0007730, Dexi5A01G0021220, Dexi9A01G0009730, Dexi6A01G0011540, Dexi3A01G0015520, DexiUA01G0018080, Dexi2A01G0008540

Synthase activities (17):
Dexi1A01G0003330, Dexi1B01G0003430, Dexi2A01G0010490, Dexi2B01G0009840, Dexi3A01G0018050, Dexi3B01G0018490, Dexi4A01G0002100, Dexi4A01G0004380, Dexi4B01G0002240, Dexi4B01G0006490, Dexi6A01G0006420, Dexi6B01G0005840, Dexi6B01G0005860, Dexi7A01G0019340, Dexi7B01G0020140, Dexi9A01G0022580, Dexi9B01G0022030

Branching enzyme (8):
Dexi4B01G0011780, Dexi7A01G0005710, Dexi4A01G0011570, Dexi1A01G0015630, Dexi4A01G0024210, Dexi7B01G0006630, Dexi1B01G0014670, Dexi4B01G0023580

MapMan bin: Carbohydrate metabolism > starch metabolism > biosynthesis
Identifier: 3.2.2
Parent bin: Carbohydrate metabolism > starch metabolism
Child terms with annotated genes: Carbohydrate metabolism > starch metabolism > biosynthesis > plastidial phosphoglucose isomerase (2); Carbohydrate metabolism > starch metabolism > biosynthesis > plastidial phosphoglucomutase (2); Carbohydrate metabolism > starch metabolism > biosynthesis > ADP-glucose pyrophosphorylase (13); Carbohydrate metabolism > starch metabolism > biosynthesis > starch synthase activities (17); Carbohydrate metabolism > starch metabolism > biosynthesis > starch branching enzyme (8)
